Chlorophyll biosynthesis in Brevundimonas subvibrioides ATCC 15264

Class: Porphyrin-containing compound metabolism. Proteins placed by automatic annotation (unreviewed entries).

Member: magnesium-protoporphyrin IX monomethyl ester (oxidative) cyclase (EC 1.14.13.81). Genes: acsF (Bresu_3074, D9QPB7)
  Mg-protoporphyrin IX 13-monomethyl ester + 3 NADPH + 3 O2 + 2 H(+) = 3,8-divinyl protochlorophyllide a + 3 NADP(+) + 5 H2O [RHEA:33235]
